Circadian entrainment - Macaca nemestrina (pig-tailed macaque)
KEGG pathway mni04713
Organism: Macaca nemestrina (pig-tailed macaque) (Eukaryotes > Animals > Mammals > Primates)
The steps and any description are KEGG's general ones. This genome's genes are matched to them by orthology.
Class: Organismal Systems > Environmental adaptation

[Interactions and regulation (reference wiring, genes placed by orthology)]
  Key: -> activation, -| inhibition, => induced expression, =| repressed expression, --- binding, -+- dissociation, ..> indirect effect, -/- lost interaction, ... state change.
  ITPR1/ITPR3 is linked to NOS1 and CALM2 group (CALM2, CALM1, CALM3, CALML4, CALML3, CALML5, CALML6, 105483519 [CALM], 105492388 [CALM]) via Calcium cation
  CALM2 group -> CAMK2G group (CAMK2G, CAMK2A, CAMK2D, CAMK2B)
  CAMK2G group -> NOS1 (phosphorylation)
  CAMK2G group -> MAPK1/MAPK3 (indirect effect)
  NOS1 is linked to MAPK1/MAPK3 and RASD1 via Nitric oxide
  NOS1 --- C1H1orf226
  C1H1orf226 --- RASD1
  RASD1 -> GNAI1 group (GNAI1, GNAI3, GNAI2, GNAO1, GNB1, GNB2, GNB3, GNB4, GNB5, GNG2, GNG3, GNG4, GNG5, GNG7, GNG8, GNG10, GNG11, GNG12, GNG13, GNGT1, GNGT2, 105463427 [GNG5])
  GNAI1 group -> MAPK1/MAPK3 (indirect effect)
  MAPK1/MAPK3 -> RPS6KA5 (phosphorylation)
  RPS6KA5 -> CREB1 (phosphorylation)
  CREB1 => PER1/PER2/PER3; FOS
  RYR1/RYR2/RYR3 is linked to NOS1 and CALM2 group via Calcium cation
  L-Glutamate is linked to GRIA1 group (GRIA1, GRIA2, GRIA3, GRIA4) and GRIN1 group (GRIN1, GRIN2A, GRIN2B, GRIN2C, GRIN2D) (relation type not given)
  GRIN1 group is linked to NOS1 and CALM2 group via Calcium cation
  GRIN1 group -> CACNA1G/CACNA1H/CACNA1I (indirect effect)
  CACNA1G/CACNA1H/CACNA1I is linked to NOS1 and CALM2 group via Calcium cation
  GRIA1 group -> GRIN1 group (indirect effect)
  GRIN1 group -> CACNA1C/CACNA1D (indirect effect)
  CACNA1C/CACNA1D is linked to CALM2 group and NOS1 via Calcium cation
  NOS1 is linked to GUCY1A1 group (GUCY1A1, GUCY1A2, GUCY1B1, 105490737 [GUCY1B]) via Nitric oxide
  GUCY1A1 group is linked to PRKG1/PRKG2 via 3',5'-Cyclic GMP
  PRKG1/PRKG2 -> CREB1 (indirect effect)
  ADCYAP1 -> ADCYAP1R1
  ADCYAP1R1 -> GNB1 group (GNB1, GNB2, GNB3, GNB4, GNB5, GNG2, GNG3, GNG4, GNG5, GNG7, GNG8, GNG10, GNG11, GNG12, GNG13, GNGT1, GNGT2, 105470577 [GNAS], 105470579 [GNAS], 105463427 [GNG5])
  GNB1 group -> ADCY1 group (ADCY1, ADCY2, ADCY3, ADCY4, ADCY5, ADCY6, ADCY7, ADCY8, ADCY9, ADCY10, 105489643 [ADCY10])
  ADCY1 group is linked to PRKACB/PRKACG/PRKACA via 3',5'-Cyclic AMP
  PRKACB/PRKACG/PRKACA -> CREB1 (phosphorylation)
  PRKACB/PRKACG/PRKACA -> RPS6KA5 (indirect effect)
  ADCYAP1R1 -> 105470577 [GNAS]/105470579 [GNAS]
  105470577 [GNAS]/105470579 [GNAS] -> ADCY1 group
  105470577 [GNAS]/105470579 [GNAS] -+- GNB2 group (GNB1, GNB2, GNB3, GNB4, GNB5, GNG2, GNG3, GNG4, GNG5, GNG7, GNG8, GNG10, GNG11, GNG12, GNG13, GNGT1, GNGT2, 105463427 [GNG5])
  GNB2 group -> MAPK1/MAPK3 (indirect effect)
  RASD1 -| GNB2 group; PRKACB/PRKACG/PRKACA (indirect effect)
  Melatonin is linked to MTNR1B and MTNR1A (relation type not given)
  MTNR1B -> GNAI3 group (GNAI1, GNAI3, GNAI2, GNB1, GNB2, GNB3, GNB4, GNB5, GNG2, GNG3, GNG4, GNG5, GNG7, GNG8, GNG10, GNG11, GNG12, GNG13, GNGT1, GNGT2, 105463427 [GNG5]); GNAQ group (GNAQ, GNB1, GNB2, GNB3, GNB4, GNB5, GNG2, GNG3, GNG4, GNG5, GNG7, GNG8, GNG10, GNG11, GNG12, GNG13, GNGT1, GNGT2, 105463427 [GNG5])
  GNAI3 group -| ADCY1 group
  GNAQ group -> PLCB3 group (PLCB3, PLCB4, PLCB1, PLCB2)
  PLCB3 group is linked to PRKCA/PRKCB/PRKCG via Diacylglycerol
  MTNR1A -> GNAI3 group
  GNAI3 group -> KCNJ3 group (KCNJ3, KCNJ6, KCNJ9, KCNJ5)

[Genes]
  CALM2 (105464979): calmodulin-2 [K02183]
  CALM1 (105467562): calmodulin-1 isoform X1 [K02183]
  CALM3 (105478585): calmodulin-3 isoform X1 [K02183]
  105483519: calmodulin-like [K02183]
  CALML4 (105488029): LOW QUALITY PROTEIN: calmodulin-like protein 4 [K02183]
  105492388: calmodulin-like [K02183]
  CALML3 (105494378): calmodulin-like protein 3 [K02183]
  CALML5 (105494380): calmodulin-like protein 5 [K02183]
  CALML6 (105496718): calmodulin-like protein 6 isoform X1 [K02183]
  PER2 (105473817): period circadian protein homolog 2 isoform X1 [K02633]
  PRKCA (105469029): protein kinase C alpha type isoform X1 [K02677; EC 2.7.11.13]
  MTNR1A (105466549): melatonin receptor type 1A [K04285]
  MTNR1B (105484359): melatonin receptor type 1B [K04286]
  PRKACB (105482741): cAMP-dependent protein kinase catalytic subunit beta isoform X1 [K04345; EC 2.7.11.11]
  PRKACG (105491778): cAMP-dependent protein kinase catalytic subunit gamma [K04345; EC 2.7.11.11]
  PRKACA (105498103): cAMP-dependent protein kinase catalytic subunit alpha isoform X1 [K04345; EC 2.7.11.11]
  GNG12 (105498434): guanine nucleotide-binding protein G(I)/G(S)/G(O) subunit gamma-12 [K04347]
  MAPK1 (105480656): LOW QUALITY PROTEIN: mitogen-activated protein kinase 1 [K04371; EC 2.7.11.24]
  MAPK3 (105482882): mitogen-activated protein kinase 3 [K04371; EC 2.7.11.24]
  FOS (105495778): proto-oncogene c-Fos [K04379]
  RPS6KA5 (105467554): ribosomal protein S6 kinase alpha-5 isoform X1 [K04445; EC 2.7.11.1]
  CAMK2G (105466008): calcium/calmodulin-dependent protein kinase type II subunit gamma isoform X1 [K04515; EC 2.7.11.17]
  CAMK2A (105466870): calcium/calmodulin-dependent protein kinase type II subunit alpha isoform X1 [K04515; EC 2.7.11.17]
  CAMK2D (105486221): calcium/calmodulin-dependent protein kinase type II subunit delta isoform X5 [K04515; EC 2.7.11.17]
  CAMK2B (105494213): calcium/calmodulin-dependent protein kinase type II subunit beta isoform X1 [K04515; EC 2.7.11.17]
  GNAO1 (105494072): guanine nucleotide-binding protein G(o) subunit alpha isoform X1 [K04534]
  GNB1 (105496719): guanine nucleotide-binding protein G(I)/G(S)/G(T) subunit beta-1 [K04536]
  GNB2 (105497010): guanine nucleotide-binding protein G(I)/G(S)/G(T) subunit beta-2 [K04537]
  GNB4 (105489969): guanine nucleotide-binding protein subunit beta-4 [K04538]
  GNB5 (105490201): guanine nucleotide-binding protein subunit beta-5 [K04539]
  GNG3 (105469457): guanine nucleotide-binding protein G(I)/G(S)/G(O) subunit gamma-3 isoform X1 [K04540]
  GNG4 (105474606): guanine nucleotide-binding protein G(I)/G(S)/G(O) subunit gamma-4 [K04541]
  105463427: guanine nucleotide-binding protein G(I)/G(S)/G(O) subunit gamma-5 [K04542]
  GNG5 (112426886): guanine nucleotide-binding protein G(I)/G(S)/G(O) subunit gamma-5 [K04542]
  GNG7 (105485776): guanine nucleotide-binding protein G(I)/G(S)/G(O) subunit gamma-7 [K04543]
  GNG8 (105478587): guanine nucleotide-binding protein G(I)/G(S)/G(O) subunit gamma-8 [K04544]
  GNG10 (105481072): guanine nucleotide-binding protein G(I)/G(S)/G(O) subunit gamma-10 [K04545]
  GNG11 (105475520): guanine nucleotide-binding protein G(I)/G(S)/G(O) subunit gamma-11 [K04546]
  GNG13 (112427422): guanine nucleotide-binding protein G(I)/G(S)/G(O) subunit gamma-13 [K04547]
  GNGT1 (105475518): guanine nucleotide-binding protein G(T) subunit gamma-T1 [K04548]
  GNGT2 (105472342): guanine nucleotide-binding protein G(I)/G(S)/G(O) subunit gamma-T2 [K04549]
  ADCYAP1R1 (105475819): pituitary adenylate cyclase-activating polypeptide type I receptor [K04587]
  GNAI1 (105475385): guanine nucleotide-binding protein G(i) subunit alpha-1 isoform X1 [K04630]
  GNAI3 (105479273): LOW QUALITY PROTEIN: guanine nucleotide-binding protein G(k) subunit alpha [K04630]
  GNAI2 (105480474): guanine nucleotide-binding protein G(i) subunit alpha-2 isoform X1 [K04630]
  105470577: guanine nucleotide-binding protein G(s) subunit alpha isoforms XLas isoform X1 [K04632]
  105470579: neuroendocrine secretory protein 55 [K04632]
  GNAQ (105498714): guanine nucleotide-binding protein G(q) subunit alpha [K04634]
  CACNA1C (105484109): voltage-dependent L-type calcium channel subunit alpha-1C isoform X2 [K04850]
  CACNA1D (105480573): voltage-dependent L-type calcium channel subunit alpha-1D isoform X1 [K04851]
  CACNA1G (105472389): voltage-dependent calcium channel T type alpha-1G [K04854]
  CACNA1H (105485869): voltage-dependent calcium channel T type alpha-1H [K04855]
  CACNA1I (105464412): voltage-dependent calcium channel T type alpha-1I [K04856]
  ITPR1 (105477623): inositol 1,4,5-trisphosphate receptor type 1 isoform X1 [K04958]
  ITPR3 (105474470): inositol 1,4,5-trisphosphate receptor type 3 [K04960]
  RYR1 (105495636): LOW QUALITY PROTEIN: ryanodine receptor 1 [K04961]
  RYR2 (105474624): ryanodine receptor 2 [K04962]
  RYR3 (105463656): ryanodine receptor 3 isoform X1 [K04963]
  KCNJ3 (105493235): G protein-activated inward rectifier potassium channel 1 isoform X1 [K04997]
  KCNJ5 (105476215): G protein-activated inward rectifier potassium channel 4 isoform X1 [K04999]
  KCNJ6 (105472642): G protein-activated inward rectifier potassium channel 2 isoform X1 [K05000]
  KCNJ9 (105498162): LOW QUALITY PROTEIN: G protein-activated inward rectifier potassium channel 3 [K05002]
  GRIA1 (105482410): glutamate receptor 1 [K05197]
  GRIA2 (105488623): glutamate receptor 2 [K05198]
  GRIA3 (105468430): glutamate receptor 3 [K05199]
  GRIA4 (105493681): glutamate receptor 4 [K05200]
  GRIN1 (105471967): glutamate receptor ionotropic, NMDA 1 isoform X1 [K05208]
  GRIN2A (105467787): glutamate receptor ionotropic, NMDA 2A isoform X1 [K05209]
  GRIN2B (105481967): glutamate receptor ionotropic, NMDA 2B isoform X1 [K05210]
  GRIN2C (105469137): glutamate receptor ionotropic, NMDA 2C isoform X2 [K05211]
  GRIN2D (105478638): glutamate receptor ionotropic, NMDA 2D [K05212]
  ADCYAP1 (105464607): pituitary adenylate cyclase-activating polypeptide [K05262]
  PLCB3 (105469511): 1-phosphatidylinositol 4,5-bisphosphate phosphodiesterase beta-3 [K05858; EC 3.1.4.11]
  PLCB4 (105481530): 1-phosphatidylinositol 4,5-bisphosphate phosphodiesterase beta-4 isoform X1 [K05858; EC 3.1.4.11]
  PLCB1 (105481533): 1-phosphatidylinositol 4,5-bisphosphate phosphodiesterase beta-1 isoform X1 [K05858; EC 3.1.4.11]
  PLCB2 (105492354): 1-phosphatidylinositol 4,5-bisphosphate phosphodiesterase beta-2 isoform X1 [K05858; EC 3.1.4.11]
  CREB1 (105468005): cyclic AMP-responsive element-binding protein 1 isoform X1 [K05870]
  PRKG1 (105481070): cGMP-dependent protein kinase 1 isoform X1 [K07376; EC 2.7.11.12]
  GNB3 (105484206): guanine nucleotide-binding protein G(I)/G(S)/G(T) subunit beta-3 [K07825]
  GNG2 (105481826): guanine nucleotide-binding protein G(I)/G(S)/G(O) subunit gamma-2 [K07826]
  RASD1 (105491066): RAS, dexamethasone-induced Ras-related protein 1 [K07843]
  ADCY1 (105494232): adenylate cyclase type 1 [K08041; EC 4.6.1.1]
  ADCY2 (105489474): adenylate cyclase type 2 [K08042; EC 4.6.1.1]
  ADCY3 (105479810): adenylate cyclase type 3 isoform X1 [K08043; EC 4.6.1.1]
  ADCY4 (105477872): adenylate cyclase type 4 isoform X1 [K08044; EC 4.6.1.1]
  ADCY5 (105470270): adenylate cyclase type 5 [K08045; EC 4.6.1.1]
  ADCY6 (105492900): adenylate cyclase type 6 [K08046; EC 4.6.1.1]
  ADCY7 (105492251): adenylate cyclase type 7 [K08047; EC 4.6.1.1]
  ADCY8 (105492815): adenylate cyclase type 8 isoform X1 [K08048; EC 4.6.1.1]
  ADCY9 (105467851): adenylate cyclase type 9 isoform X1 [K08049; EC 4.6.1.1]
  105489643: adenylate cyclase type 10-like isoform X1 [K11265; EC 4.6.1.1]
  ADCY10 (105493050): LOW QUALITY PROTEIN: adenylate cyclase type 10 [K11265; EC 4.6.1.1]
  GUCY1A1 (105488610): guanylate cyclase soluble subunit alpha-1 isoform X1 [K12318; EC 4.6.1.2]
  GUCY1A2 (105493756): guanylate cyclase soluble subunit alpha-2 [K12318; EC 4.6.1.2]
  GUCY1B1 (105488612): guanylate cyclase soluble subunit beta-1 isoform X1 [K12319; EC 4.6.1.2]
  105490737: LOW QUALITY PROTEIN: guanylate cyclase soluble subunit beta-2-like [K12319; EC 4.6.1.2]
  NOS1 (105495113): nitric oxide synthase, brain isoform X1 [K13240; EC 1.14.13.39]
  C1H1orf226 (105498228): carboxyl-terminal PDZ ligand of neuronal nitric oxide synthase protein [K16513]
  PRKG2 (105463319): cGMP-dependent protein kinase 2 isoform X1 [K19477; EC 2.7.11.12]
  PRKCB (105485029): protein kinase C beta type isoform X1 [K19662; EC 2.7.11.13]
  PRKCG (105497021): protein kinase C gamma type [K19663; EC 2.7.11.13]
  PER1 (105473894): period circadian protein homolog 1 isoform X1 [K21944]
  PER3 (105479326): period circadian protein homolog 3 isoform X1 [K21945]
